Ligand: MSMP
Organism: Gallus gallus

Receptors in cell-cell communication lists:
CCR2: listed by ConnectomeDB2025; inferred from the human pair; PMID 28698550